# Vesicle trafficking > post-Golgi trafficking > target membrane fusion > membrane fusion complexes > Qa-type SNARE components > SYP4-group component

Organism: Allium sativum
Source: MapMan bin assignment (PLAZA 5.0)

Genes assigned to this bin (2):
- Asa4G06607
- Asa2G06834

Identifier: 22.3.5.1.1.4
Parent bin: Vesicle trafficking > post-Golgi trafficking > target membrane fusion > membrane fusion complexes > Qa-type SNARE components
